epoxysqualene biosynthesis

Organism: Zostera marina
Source: ZmarinaCyc enzyme list, placed on PMN pathways by enzyme name (computationally predicted pathway/genome database)

Reactions in order:
1. 2 (2E,6E)-farnesyl diphosphate + NAD(P)H + H+ <=> squalene + 2 diphosphate + NAD(P)+ (EC 2.5.1.21; RXN-13162)
   enzyme: squalene synthase, encoded by Zosma03g16870
2. squalene + dioxygen + a reduced [NADPH-hemoprotein reductase] => (3S)-2,3-epoxy-2,3-dihydrosqualene + H2O + an oxidized [NADPH-hemoprotein reductase] (EC 1.14.14.17; SQUALENE-MONOOXYGENASE-RXN)
   enzyme: squalene,NADPH:oxygen oxidoreductase (2,3-epoxidizing), encoded by Zosma06g01910

Genes (2): Zosma03g16870, Zosma06g01910

Identifier: PWY-5670
Pathway class: Fatty Acid and Lipid Biosynthesis; Triterpenoid Biosynthesis
Part of: plant sterol biosynthesis II; phytosterol biosynthesis (plants)
Linked pathways: (2E,6E)-farnesyl diphosphate -> trans, trans-farnesyl diphosphate biosynthesis
Evidence in the reference record: computational

Summary (from the reference record of this pathway):
squalene is a naturally occurring polyprenyl compound primarily known for its key role as an intermediate in sterol biosynthesis. The name originates from the scientific name for the shark (Squalus spp.), since shark liver oil is considered the richest source of squalene. However, squalene is abundant in many plant oils, including olive oil, palm oil, wheat-germ oil, amaranth oil, and rice bran oil. Squalene is structurally similar to β-carotene, and is produced in two steps from two molecules of (2E,6E)-farnesyl diphosphate which are joined and reduced by the enzyme squalene synthase. After its biosynthesis, squalene can be transported to other areas of the body for incorporation into tissues (in humans, about 60 percent of dietary squalene is absorbed and transported in serum to be distributed ubiquitously in different tissues, with the greatest concentration in the skin [PMID 9988781]) or it can be further metabolized by the enzyme squalene monooxygenase, generating (3S)-2,3-epoxy-2,3-dihydrosqualene. The fate of (3S)-2,3-epoxy-2,3-dihydrosqualene is different in different organisms. In animals and fungi it is substrate for lanosterol synthase, an enzyme that generates lanosterol, a main gateway for the synthesis of all other sterols in these organisms, including cholesterol (see cholesterol biosynthesis I). In plants (3S)-2,3-epoxy-2,3-dihydrosqualene is processed by cycloartenol synthase, which generates cycloartenol. This compound is then converted to many different sterol compounds (see phytosterol biosynthesis (plants)). Sterol biosynthesis by prokaryotic organisms is very rare. However, steroid precursors including lanosterol and cycloartenol were isolated from several prokaryotes, including Stigmatella aurantiaca [PMID 12519197], Nannocystis exedens, Gemmata obscuriglobus [PMID 14660793] and Methylosphaera hansonii [PMID 10802170]. In addtions, genes encoding the enzymes sqalene epoxidase and lanosterol synthase have been cloned from Methylococcus capsulatus [PMID 17928701].
